Organism: Homo sapiens
Evidence: text mining, prediction, high-throughput screens or automatic expansion of pathway diagrams; not curated as such by hand

Text-mined or predicted regulation:
1. Transcription factors without a cited paper, each regulates transcription of [this gene product]: GATA2 [PAZAR, DoRothEA confidence D]

Intercellular roles and location: cell surface, plasma membrane, receptor, transmembrane

Target: OR10J6P
Identifier: Q8NGY7
Protein name: Putative olfactory receptor 10J6